L-cysteine biosynthesis in Pieris macdunnoughi

Class: Amino-acid biosynthesis. Proteins placed by automatic annotation (unreviewed entries).

Sub-pathway: L-cysteine from L-homocysteine and L-serine
Step 1 of 2: cystathionine beta-synthase (EC 4.2.1.22). Genes: PMACD_LOCUS12167 (A0A821VMR8)
  L-homocysteine + L-serine = L,L-cystathionine + H2O [RHEA:10112]

Not placed at a step:
Other members. Genes: PMACD_LOCUS3111 (A0A821NXT8)
